Organism: Lolium perenne
Source: MapMan bin assignment (PLAZA 5.0)

Genes assigned to this bin (1):
- V3.Lp_chr1_0G17316

MapMan bin: Cellular respiration > oxidative phosphorylation > NADH dehydrogenase complex > module N (electron input) > component NQO2
Identifier: 2.4.1.1.2
Parent bin: Cellular respiration > oxidative phosphorylation > NADH dehydrogenase complex > module N (electron input)
